Pathway: homologous recombination pathway of double-strand break repair
Species: Chlorocebus sabaeus
Database: Rat Genome Database Pathway Ontology annotations
Description: A specific pathway for repair of double-strand breaks. It is involved in repair of breaks induced by damaging agents or generated during meiotic recombination.
Identifier: PW:0000202
Synonyms: HR pathway of double-strand break repair
Parent terms: is a double-strand DNA repair pathway
Evidence codes: ISO sequence orthology

Genes annotated directly (16):
- RAD51B (RAD51 paralog B): ISO PMID:20690856
- BLM (BLM RecQ like helicase): ISO PMID:20690856
- EXO1 (exonuclease 1): ISO PMID:20690856
- RAD51D (RAD51 paralog D): ISO PMID:20690856
- RAD54B (RAD54 homolog B): ISO PMID:20690856
- XRCC2 (X-ray repair cross complementing 2): ISO PMID:20690856
- DNA2 (DNA replication helicase/nuclease 2): ISO PMID:20690856
- NBN (nibrin): ISO PMID:20690856
- BRCA2 (BRCA2 DNA repair associated): ISO PMID:20690856
- RAD50 (RAD50 double strand break repair protein): ISO PMID:16498454
- RAD51 (RAD51 recombinase): ISO PMID:20690856
- RBBP8 (RB binding protein 8, endonuclease): ISO PMID:24326623
- XRCC3 (X-ray repair cross complementing 3): ISO PMID:20690856
- RAD51C (RAD51 paralog C): ISO PMID:20690856
- MRE11 (MRE11 double strand break repair nuclease): ISO PMID:16498454
- BRCA1 (BRCA1 DNA repair associated): ISO PMID:16498454
